AGORA2 Brevibacterium senegalense JC43: Tryptophan metabolism
Organism: Brevibacterium senegalense JC43
8 reactions and 12 genes.

- 2 Acetyl-CoA <=> Acetoacetyl-CoA + CoA in the cytosol. Acetyl Coenzyme A C-Acetyltransferase (EC 2.3.1.9), encoded by (HGBR_RS04175 or HGBR_RS02710 or HGBR_RS13155 or HGBR_RS06750 or HGBR_RS00750) or (HGBR_RS13155 or HGBR_RS02710 or HGBR_RS04565 or HGBR_RS04175 or HGBR_RS00750 or HGBR_RS06750 or HGBR_RS14870).
- chorismate + L-glutamine => anthranilate + L-glutamate + H+ + Pyruvate in the cytosol. anthranilate synthase (EC 4.1.3.27), encoded by HGBR_RS13635 and HGBR_RS01125.
- anthranilate + 5-Phospho-alpha-D-ribose 1-diphosphate => Diphosphate + N-(5-Phospho-D-ribosyl)anthranilate in the cytosol. anthranilate phosphoribosyltransferase (EC 2.4.2.18), encoded by HGBR_RS00430.
- chorismate + Ammonium => anthranilate + H2O + H+ + Pyruvate in the cytosol. anthranilate synthase 2 (EC 4.1.3.27), encoded by HGBR_RS13635 and HGBR_RS01125.
- H2O + 3-hydroxy-L-kynurenine => 3-hydroxyanthranilate + L-alanine in the cytosol. 3-Hydroxy-L-Kynurenine Hydrolase (EC 3.7.1.3), encoded by HGBR_RS12230.
- C-(3-Indolyl)-glycerol 3-phosphate + L-serine => Glyceraldehyde 3-phosphate + H2O + L-tryptophan in the cytosol. tryptophan synthase (indoleglycerol phosphate) (EC 4.2.1.20), encoded by unknown gene and HGBR_RS01100.
- C-(3-Indolyl)-glycerol 3-phosphate <=> Glyceraldehyde 3-phosphate + Indole in the cytosol. (1S,2R)-1-C-(indol-3-yl)glycerol 3-phosphate (EC 4.2.1.20), encoded by HGBR_RS01100 and unknown gene.
- Indole + L-serine => H2O + L-tryptophan in the cytosol. tryptophan synthase (indole) (EC 4.2.1.122, 4.2.1.20), encoded by HGBR_RS01100 and unknown gene.